Sulfur metabolism in Paraburkholderia fungorum
Subsystem of Paraburkholderia_fungorum_MAG_02__testmultiplegenomes_RAST_fbamodel_SEED_model (TheMEMOLab/SalmonMicrobialGenomeAtlas_SMGA), a genome-scale metabolic model of Paraburkholderia fungorum. It holds 6 reactions and 7 genes.
The model file names no subsystems; reactions are grouped by the subsystem or pathway that their identifiers have in BiGG, VMH, KEGG or MetaCyc, so a group may be only a fragment of its pathway.

reaction | equation | compartment | EC | gene rule | PMID
thiosulfate:cyanide sulfurtranserase | HCN + H2S2O3 ⇌ H+ + Sulfite + Thiocyanate | cytosol_0 | 2.8.1.1 | Paraburkholderia_fungorum_MAG_02__testmultiplegenomes.RAST.CDS.6708 | -
hydrogen-sulfide:NADP+ oxidoreductase | 3 NADPH + 3 H+ + Sulfite → 3 H2O + 3 NADP + H2S | cytosol_0 | 1.8.1.2, 1.8.2.2 | Paraburkholderia_fungorum_MAG_02__testmultiplegenomes.RAST.CDS.3000 | -
adenosine 3 5 bisphosphate sulfite oxidized thioredoxin oxidoreductase 3 phosphoadenosine 5 phosphosulfate forming | 3-phosphoadenylylsulfate + trdrd → Adenosine 3-5-bisphosphate + H+ + Sulfite + trdox | cytosol_0 | 1.8.4.8 | Paraburkholderia_fungorum_MAG_02__testmultiplegenomes.RAST.CDS.2998 or Paraburkholderia_fungorum_MAG_02__testmultiplegenomes.RAST.CDS.1911 | -
FMNH2-dependent monooxygenase (methanesulfonate) | O2 + FMNH2 + methanesulfonate → H2O + FMN + Formaldehyde + H+ + Sulfite | cytosol_0 | 1.14.14.34 | Paraburkholderia_fungorum_MAG_02__testmultiplegenomes.RAST.CDS.6055 | -
3 Phospho 5 adenylyl sulfate 3 phosphohydrolase | 3-phosphoadenylylsulfate + H2O → APS + Phosphate | cytosol_0 | 3.1.3.7 | unknown gene | -
AMP sulfite acceptor oxidoreductase adenosine 5 phosphosulfate forming | APS + FADH2 → FAD + AMP + 2 H+ + Sulfite | cytosol_0 | 1.8.99.2 | Paraburkholderia_fungorum_MAG_02__testmultiplegenomes.RAST.CDS.1299 and Paraburkholderia_fungorum_MAG_02__testmultiplegenomes.RAST.CDS.1298 | -